DNA damage response > mismatch repair (MMR) > MLH1-PMS1 heterodimer > component PMS1
Setaria italica, MapMan bin assignment (PLAZA 5.0)

Identifier: 14.7.2.2
Parent bin: DNA damage response > mismatch repair (MMR) > MLH1-PMS1 heterodimer

Genes assigned to this bin (1):
- Seita.1G215500
